Organism: Mixta intestinalis. Proteins placed by automatic annotation (unreviewed entries).

Sub-pathway: D-ribose 5-phosphate from beta-D-ribopyranose
Step 1 of 2: D-ribose pyranase (EC 5.4.99.62). Genes: rbsD_1 (C7M51_03458, A0A6P1Q3B8)
  beta-D-ribopyranose = beta-D-ribofuranose [RHEA:25432]
Step 2 of 2: ribokinase (EC 2.7.1.15). Genes: rbsK (C7M51_03454, A0A6P1Q4Z7)
  D-ribose + ATP = D-ribose 5-phosphate + ADP + H(+) [RHEA:13697]

Pathway: D-ribose degradation (carbohydrate metabolism) in Mixta intestinalis.
